One subsystem of AGORA2 Streptomyces sp HPH0547, a genome-scale metabolic model of Streptomyces sp HPH0547, version 2.01: 17 reactions and 33 genes.

- ATP + 5-Phospho-alpha-D-ribose 1-diphosphate => Diphosphate + 1-(5-Phosphoribosyl)-ATP in the cytosol. ATP phosphoribosyltransferase (EC 2.4.2.17), encoded by HMPREF1486_RS03765. MetaNetX MNXR68424.
- H2O + 1-(5-Phosphoribosyl)-ATP => H+ + Diphosphate + 1-(5-Phosphoribosyl)-AMP in the cytosol. phosphoribosyl-ATP pyrophosphatase (EC 3.6.1.31), encoded by HMPREF1486_RS03770. MetaNetX MNXR4426.
- H2O + 1-(5-Phosphoribosyl)-AMP => 1-(5-Phosphoribosyl)-5-[(5-phosphoribosylamino)methylideneamino]imidazole-4-carboxamide in the cytosol. phosphoribosyl-AMP cyclohydrolase (EC 3.5.4.19), encoded by HMPREF1486_RS07485. MetaNetX MNXR4424.
- 1-(5-Phosphoribosyl)-5-[(5-phosphoribosylamino)methylideneamino]imidazole-4-carboxamide <=> 5-[(5-phospho-1-deoxyribulos-1-ylamino)methylideneamino]-1-(5-phosphoribosyl)imidazole-4-carboxamide in the cytosol. 1-(5-phosphoribosyl)-5-[(5-phosphoribosylamino)methylideneamino)imidazole-4-carboxamide isomerase (EC 5.3.1.16), encoded by HMPREF1486_RS07560. MetaNetX MNXR4439.
- L-glutamine + 5-[(5-phospho-1-deoxyribulos-1-ylamino)methylideneamino]-1-(5-phosphoribosyl)imidazole-4-carboxamide => 5-Amino-1-(5-Phospho-D-ribosyl)imidazole-4-carboxamide + D-erythro-1-(Imidazol-4-yl)glycerol 3-phosphate + L-glutamate + H+ in the cytosol. Imidazole-glycerol-3-phosphate synthase (EC 2.4.2.-), encoded by HMPREF1486_RS07550 or HMPREF1486_RS07565. MetaNetX MNXR31741.
- D-erythro-1-(Imidazol-4-yl)glycerol 3-phosphate => H2O + 3-(Imidazol-4-yl)-2-oxopropyl phosphate in the cytosol. imidazoleglycerol-phosphate dehydratase (EC 4.2.1.19), encoded by HMPREF1486_RS07575. MetaNetX MNXR3090.
- 2-Oxoglutarate + L-Histidinol phosphate <=> L-glutamate + 3-(Imidazol-4-yl)-2-oxopropyl phosphate in the cytosol. Histidinol-phosphate aminotransferase (EC 2.6.1.9), encoded by HMPREF1486_RS07580 and HMPREF1486_RS25865. MetaNetX MNXR31722.
- H2O + N-Formyl-L-glutamate <=> Formate + L-glutamate in the cytosol. Nforglu[c] amidohydrolase (EC 3.5.1.68), encoded by (HMPREF1486_RS19500 or HMPREF1486_RS27350 or HMPREF1486_RS32145 or HMPREF1486_RS28255 or HMPREF1486_RS20990) or HMPREF1486_RS28810. MetaNetX MNXR31971.
- H2O + L-Histidinol phosphate => L-Histidinol + phosphate in the cytosol. histidinol-phosphatase (EC 3.1.3.15), encoded by HMPREF1486_RS13650 or HMPREF1486_RS33415. MetaNetX MNXR2969.
- L-Histidinol + NAD+ <=> H+ + L-Histidinal + NADH in the cytosol. L-histidinol:NAD+ oxidoreductase, encoded by HMPREF1486_RS07585. MetaNetX MNXR58251.
- H2O + L-Histidinal + NAD+ => 2 H+ + L-histidine + NADH in the cytosol. L-histidinal:NAD+ oxidoreductase, encoded by HMPREF1486_RS07585. MetaNetX MNXR59227.
- L-histidine => Ammonium + Urocanate in the cytosol. Histidase (EC 4.3.1.3), encoded by HMPREF1486_RS12540. MetaNetX MNXR83116.
- H2O + Urocanate => 4-Imidazolone-5-propanoate in the cytosol. Urocanase (EC 4.2.1.49), encoded by HMPREF1486_RS28805. KEGG R02914; MetaNetX MNXR105150.
- 4-Imidazolone-5-propanoate + H2O => N-Formimidoyl-L-glutamate + H+ in the cytosol. Imidazolonepropionase (EC 3.5.2.7), encoded by HMPREF1486_RS28820. Rhea 23663; KEGG R02288; MetaNetX MNXR100896.
- N-Formimidoyl-L-glutamate + H2O + H+ <=> N-Formyl-L-glutamate + Ammonium in the cytosol. N-Formimino-L-glutamate iminohydrolase (EC 3.5.3.8), encoded by HMPREF1486_RS28815. MetaNetX MNXR93753.
- H2O + imidazole-4-acetaldehyde + NAD+ => 2 H+ + imidazol-4-ylacetate + NADH in the cytosol. Imidazole Acetaldeyde Dehydrogenase (EC 1.2.1.3), encoded by HMPREF1486_RS27715 or HMPREF1486_RS02280 or HMPREF1486_RS16805 or HMPREF1486_RS09165 or HMPREF1486_RS32005 or HMPREF1486_RS21675 or HMPREF1486_RS12420 or HMPREF1486_RS05500 or HMPREF1486_RS12425. Rhea 31062; KEGG R04065; MetaNetX MNXR95745.
- H2O + Indole-3-acetamide => indole-3-acetate + Ammonium in the cytosol. iad[c] amidohydrolase (EC 3.5.1.4), encoded by HMPREF1486_RS18585 or HMPREF1486_RS25210. MetaNetX MNXR81679.

Genes: HMPREF1486_RS03765, HMPREF1486_RS12540, HMPREF1486_RS07585, HMPREF1486_RS13650, HMPREF1486_RS33415, HMPREF1486_RS07580, HMPREF1486_RS25865, HMPREF1486_RS07550, HMPREF1486_RS07565, HMPREF1486_RS07575, HMPREF1486_RS27715, HMPREF1486_RS02280, HMPREF1486_RS16805, HMPREF1486_RS09165, HMPREF1486_RS32005, HMPREF1486_RS21675, HMPREF1486_RS12420, HMPREF1486_RS05500, HMPREF1486_RS12425, HMPREF1486_RS18585, HMPREF1486_RS25210, HMPREF1486_RS28820, HMPREF1486_RS28815, HMPREF1486_RS19500, HMPREF1486_RS27350, HMPREF1486_RS32145, HMPREF1486_RS28255, HMPREF1486_RS20990, HMPREF1486_RS28810, HMPREF1486_RS07485, HMPREF1486_RS03770, HMPREF1486_RS07560, HMPREF1486_RS28805

Subsystem: Histidine metabolism